Pathway: Valine, leucine and isoleucine degradation - Staphylococcus haemolyticus JCSC1435
KEGG pathway sha00280
Organism: Staphylococcus haemolyticus JCSC1435 (Prokaryotes > Bacteria > Bacilli > Staphylococcus)
Derived from the reference map by orthology, which does not show that the pathway is active here.
Class: Metabolism > Amino acid metabolism

[Reactions]
* L-Leucine <=> 4-Methyl-2-oxopentanoate. L-Leucine + 2-Oxoglutarate <=> 4-Methyl-2-oxopentanoate + L-Glutamate (R01090, EC 2.6.1.42). Catalysed by branched-chain amino acid aminotransferase: ilvE (SH2449).
* 4-Methyl-2-oxopentanoate + Thiamin diphosphate => 3-Methyl-1-hydroxybutyl-ThPP. 4-Methyl-2-oxopentanoate + Thiamin diphosphate <=> 3-Methyl-1-hydroxybutyl-ThPP + CO2 (R07601, EC 1.2.4.4). Catalysed by 2-oxoisovalerate dehydrogenase E1 component subunit alpha: bfmBAA (SH1398); 2-oxoisovalerate dehydrogenase E1 component subunit beta: bfmBAB (SH1399).
* 3-Methyl-1-hydroxybutyl-ThPP + Enzyme N6-(lipoyl)lysine <=> [Dihydrolipoyllysine-residue (2-methylpropanoyl)transferase] S-(3-methylbutanoyl)dihydrolipoyllysine + Thiamin diphosphate (R07602, EC 1.2.4.4). Catalysed by 2-oxoisovalerate dehydrogenase E1 component subunit alpha: bfmBAA; 2-oxoisovalerate dehydrogenase E1 component subunit beta: bfmBAB.
* [Dihydrolipoyllysine-residue (2-methylpropanoyl)transferase] S-(3-methylbutanoyl)dihydrolipoyllysine => 3-Methylbutanoyl-CoA + Enzyme N6-(dihydrolipoyl)lysine. 3-Methylbutanoyl-CoA + Enzyme N6-(dihydrolipoyl)lysine <=> CoA + [Dihydrolipoyllysine-residue (2-methylpropanoyl)transferase] S-(3-methylbutanoyl)dihydrolipoyllysine (R04097, EC 2.3.1.168). Catalysed by 2-oxoisovalerate dehydrogenase E2 component (dihydrolipoyl transacylase): bmfBB (SH1400).
* Enzyme N6-(dihydrolipoyl)lysine => Enzyme N6-(lipoyl)lysine. Enzyme N6-(dihydrolipoyl)lysine + NAD+ <=> Enzyme N6-(lipoyl)lysine + NADH + H+ (R07618, EC 1.8.1.4). Catalysed by dihydrolipoyl dehydrogenase: pdhD (SH1856), SH1397, unnamed protein product (SH0223), unnamed protein product (SH0227).
* 3-Methyl-2-oxobutanoic acid + Thiamin diphosphate => 2-Methyl-1-hydroxypropyl-ThPP. 3-Methyl-2-oxobutanoic acid + Thiamin diphosphate <=> 2-Methyl-1-hydroxypropyl-ThPP + CO2 (R07599, EC 1.2.4.4). Catalysed by 2-oxoisovalerate dehydrogenase E1 component subunit alpha: bfmBAA; 2-oxoisovalerate dehydrogenase E1 component subunit beta: bfmBAB.
* 2-Methyl-1-hydroxypropyl-ThPP + Enzyme N6-(lipoyl)lysine <=> [Dihydrolipoyllysine-residue (2-methylpropanoyl)transferase] S-(2-methylpropanoyl)dihydrolipoyllysine + Thiamin diphosphate (R07600, EC 1.2.4.4). Catalysed by 2-oxoisovalerate dehydrogenase E1 component subunit alpha: bfmBAA; 2-oxoisovalerate dehydrogenase E1 component subunit beta: bfmBAB.
* (S)-3-Methyl-2-oxopentanoic acid + Thiamin diphosphate => 2-Methyl-1-hydroxybutyl-ThPP. (S)-3-Methyl-2-oxopentanoic acid + Thiamin diphosphate <=> 2-Methyl-1-hydroxybutyl-ThPP + CO2 (R07603, EC 1.2.4.4). Catalysed by 2-oxoisovalerate dehydrogenase E1 component subunit alpha: bfmBAA; 2-oxoisovalerate dehydrogenase E1 component subunit beta: bfmBAB.
* Enzyme N6-(lipoyl)lysine + 2-Methyl-1-hydroxybutyl-ThPP => [Dihydrolipoyllysine-residue (2-methylpropanoyl)transferase] S-(2-methylbutanoyl)dihydrolipoyllysine + Thiamin diphosphate. 2-Methyl-1-hydroxybutyl-ThPP + Enzyme N6-(lipoyl)lysine <=> [Dihydrolipoyllysine-residue (2-methylpropanoyl)transferase] S-(2-methylbutanoyl)dihydrolipoyllysine + Thiamin diphosphate (R07604, EC 1.2.4.4). Catalysed by 2-oxoisovalerate dehydrogenase E1 component subunit alpha: bfmBAA; 2-oxoisovalerate dehydrogenase E1 component subunit beta: bfmBAB.
* [Dihydrolipoyllysine-residue (2-methylpropanoyl)transferase] S-(2-methylbutanoyl)dihydrolipoyllysine => (S)-2-Methylbutanoyl-CoA + Enzyme N6-(dihydrolipoyl)lysine. (S)-2-Methylbutanoyl-CoA + Enzyme N6-(dihydrolipoyl)lysine <=> CoA + [Dihydrolipoyllysine-residue (2-methylpropanoyl)transferase] S-(2-methylbutanoyl)dihydrolipoyllysine (R03174, EC 2.3.1.168). Catalysed by 2-oxoisovalerate dehydrogenase E2 component (dihydrolipoyl transacylase): bmfBB.
* Acetyl-CoA <=> Acetoacetyl-CoA. 2 Acetyl-CoA <=> CoA + Acetoacetyl-CoA (R00238, EC 2.3.1.9). Catalysed by acetyl-CoA C-acetyltransferase: mvaC (SH0510), SH2417.
* Acetyl-CoA + Acetoacetyl-CoA => (S)-3-Hydroxy-3-methylglutaryl-CoA. (S)-3-Hydroxy-3-methylglutaryl-CoA + CoA <=> Acetyl-CoA + H2O + Acetoacetyl-CoA (R01978, EC 2.3.3.10). Catalysed by hydroxymethylglutaryl-CoA synthase: mvaS (SH0508).
* [Dihydrolipoyllysine-residue (2-methylpropanoyl)transferase] S-(2-methylpropanoyl)dihydrolipoyllysine => 2-Methylpropanoyl-CoA + Enzyme N6-(dihydrolipoyl)lysine. 2-Methylpropanoyl-CoA + Enzyme N6-(dihydrolipoyl)lysine <=> CoA + [Dihydrolipoyllysine-residue (2-methylpropanoyl)transferase] S-(2-methylpropanoyl)dihydrolipoyllysine (R02662, EC 2.3.1.168). Catalysed by 2-oxoisovalerate dehydrogenase E2 component (dihydrolipoyl transacylase): bmfBB.
* (S)-Methylmalonate semialdehyde => Methylmalonate. (S)-Methylmalonate semialdehyde + NAD+ + H2O <=> Methylmalonate + NADH + H+ (R03869, EC 1.2.1.3). Catalysed by aldehyde dehydrogenase (NAD+): unnamed protein product (SH0913), aldA (SH0547).
* L-Valine <=> 3-Methyl-2-oxobutanoic acid. L-Valine + 2-Oxoglutarate <=> 3-Methyl-2-oxobutanoic acid + L-Glutamate (R01214, EC 2.6.1.42). Catalysed by branched-chain amino acid aminotransferase: ilvE.
* L-Isoleucine <=> (S)-3-Methyl-2-oxopentanoic acid. L-Isoleucine + 2-Oxoglutarate <=> (S)-3-Methyl-2-oxopentanoic acid + L-Glutamate (R02199, EC 2.6.1.42). Catalysed by branched-chain amino acid aminotransferase: ilvE.
